A KEGG organism pathway
Organism: Halomonas chromatireducens (Prokaryotes > Bacteria > other Gammaproteobacteria > Halomonas)
The steps and any description are KEGG's general ones. This genome's genes are matched to them by orthology.

## Reactions
L-Tyrosine => L-Tyrosyl-tRNA(Tyr). ATP + L-Tyrosine + tRNA(Tyr) <=> AMP + Diphosphate + L-Tyrosyl-tRNA(Tyr) (R02918, EC 6.1.1.1). Catalysed by tyrosyl-tRNA synthetase: tyrS (LOKO_03390).
L-Alanine => L-Alanyl-tRNA. ATP + L-Alanine + tRNA(Ala) <=> AMP + Diphosphate + L-Alanyl-tRNA (R03038, EC 6.1.1.7). Catalysed by alanyl-tRNA synthetase: alaS_2 (LOKO_02904).
L-Arginine => L-Arginyl-tRNA(Arg). ATP + L-Arginine + tRNA(Arg) <=> AMP + Diphosphate + L-Arginyl-tRNA(Arg) (R03646, EC 6.1.1.19). Catalysed by arginyl-tRNA synthetase: argS (LOKO_02940).
L-Asparaginyl-tRNA(Asn) => L-Aspartyl-tRNA(Asn). L-Asparaginyl-tRNA(Asn) + L-Glutamate + Orthophosphate + ADP <=> L-Aspartyl-tRNA(Asn) + L-Glutamine + ATP + H2O (R04212, EC 6.3.5.6). Catalysed by aspartyl-tRNA(Asn)/glutamyl-tRNA(Gln) amidotransferase subunit A: aam_2 (LOKO_01868), gatA_1 (LOKO_02496), gatA_2 (LOKO_02556); aspartyl-tRNA(Asn)/glutamyl-tRNA(Gln) amidotransferase subunit B: gatB (LOKO_02557); aspartyl-tRNA(Asn)/glutamyl-tRNA(Gln) amidotransferase subunit C: gatC (LOKO_02555).
L-Cysteine => L-Cysteinyl-tRNA(Cys). ATP + L-Cysteine + tRNA(Cys) <=> AMP + Diphosphate + L-Cysteinyl-tRNA(Cys) (R03650, EC 6.1.1.16). Catalysed by cysteinyl-tRNA synthetase: cysS (LOKO_01408).
L-Glutamine => Glutaminyl-tRNA. ATP + L-Glutamine + tRNA(Gln) <=> AMP + Diphosphate + Glutaminyl-tRNA (R03652, EC 6.1.1.18). Catalysed by glutaminyl-tRNA synthetase: glnS (LOKO_01407).
Glutaminyl-tRNA => L-Glutamyl-tRNA(Gln). Glutaminyl-tRNA + L-Glutamate + Orthophosphate + ADP <=> L-Glutamyl-tRNA(Gln) + L-Glutamine + ATP + H2O (R03905, EC 6.3.5.7). Catalysed by aspartyl-tRNA(Asn)/glutamyl-tRNA(Gln) amidotransferase subunit A: aam_2, gatA_1, gatA_2; aspartyl-tRNA(Asn)/glutamyl-tRNA(Gln) amidotransferase subunit B: gatB; aspartyl-tRNA(Asn)/glutamyl-tRNA(Gln) amidotransferase subunit C: gatC.
Glycine => Glycyl-tRNA(Gly). ATP + Glycine + tRNA(Gly) <=> AMP + Diphosphate + Glycyl-tRNA(Gly) (R03654, EC 6.1.1.14). Catalysed by glycyl-tRNA synthetase alpha chain: glyQ (LOKO_01080); glycyl-tRNA synthetase beta chain: glyS (LOKO_01081).
L-Histidine => L-Histidyl-tRNA(His). ATP + L-Histidine + tRNA(His) <=> AMP + Diphosphate + L-Histidyl-tRNA(His) (R03655, EC 6.1.1.21). Catalysed by histidyl-tRNA synthetase: hisS (LOKO_00233).
L-Isoleucine => L-Isoleucyl-tRNA(Ile). ATP + L-Isoleucine + tRNA(Ile) <=> AMP + Diphosphate + L-Isoleucyl-tRNA(Ile) (R03656, EC 6.1.1.5). Catalysed by isoleucyl-tRNA synthetase: ileS (LOKO_00175).
L-Leucine => L-Leucyl-tRNA. ATP + L-Leucine + tRNA(Leu) <=> AMP + Diphosphate + L-Leucyl-tRNA (R03657, EC 6.1.1.4). Catalysed by leucyl-tRNA synthetase: leuS (LOKO_00947).
L-Lysine => L-Lysyl-tRNA. ATP + L-Lysine + tRNA(Lys) <=> AMP + Diphosphate + L-Lysyl-tRNA (R03658, EC 6.1.1.6). Catalysed by lysyl-tRNA synthetase, class II: lysS (LOKO_03023).
L-Methionine => L-Methionyl-tRNA. ATP + L-Methionine + tRNA(Met) <=> AMP + Diphosphate + L-Methionyl-tRNA (R03659, EC 6.1.1.10). Catalysed by methionyl-tRNA synthetase: metG_2 (LOKO_01446).
L-Methionyl-tRNA + 10-Formyltetrahydrofolate <=> Tetrahydrofolate + N-Formylmethionyl-tRNA (R03940, EC 2.1.2.9). Catalysed by methionyl-tRNA formyltransferase: fmt (LOKO_00214).
L-Phenylalanine => L-Phenylalanyl-tRNA(Phe). ATP + L-Phenylalanine + tRNA(Phe) <=> AMP + Diphosphate + L-Phenylalanyl-tRNA(Phe) (R03660, EC 6.1.1.20). Catalysed by phenylalanyl-tRNA synthetase alpha chain: pheS (LOKO_00429); phenylalanyl-tRNA synthetase beta chain: pheT (LOKO_00430).
L-Proline => L-Prolyl-tRNA(Pro). ATP + L-Proline + tRNA(Pro) <=> AMP + Diphosphate + L-Prolyl-tRNA(Pro) (R03661, EC 6.1.1.15). Catalysed by prolyl-tRNA synthetase: proS (LOKO_01373).
L-Serine => L-Seryl-tRNA(Ser). ATP + L-Serine + tRNA(Ser) <=> AMP + Diphosphate + L-Seryl-tRNA(Ser) (R03662, EC 6.1.1.11). Catalysed by seryl-tRNA synthetase: serS (LOKO_00908).
L-Threonine => L-Threonyl-tRNA(Thr). ATP + L-Threonine + tRNA(Thr) <=> AMP + Diphosphate + L-Threonyl-tRNA(Thr) (R03663, EC 6.1.1.3). Catalysed by threonyl-tRNA synthetase: thrS (LOKO_00425).
L-Tryptophan => L-Tryptophanyl-tRNA(Trp). ATP + L-Tryptophan + tRNA(Trp) <=> AMP + Diphosphate + L-Tryptophanyl-tRNA(Trp) (R03664, EC 6.1.1.2). Catalysed by tryptophanyl-tRNA synthetase: trpS (LOKO_02998).
L-Valine => L-Valyl-tRNA(Val). ATP + L-Valine + tRNA(Val) <=> AMP + Diphosphate + L-Valyl-tRNA(Val) (R03665, EC 6.1.1.9). Catalysed by valyl-tRNA synthetase: valS (LOKO_03062).
L-Aspartate => L-Aspartyl-tRNA(Asp). tRNA(Asp) + L-Aspartate + ATP <=> L-Aspartyl-tRNA(Asp) + Diphosphate + AMP (R05577, EC 6.1.1.12). Catalysed by aspartyl-tRNA synthetase: aspS (LOKO_01850).
L-Glutamate => L-Glutamyl-tRNA(Glu). tRNA(Glu) + L-Glutamate + ATP <=> L-Glutamyl-tRNA(Glu) + Diphosphate + AMP (R05578, EC 6.1.1.17). Catalysed by glutamyl-tRNA synthetase: gltX (LOKO_02804).
L-Serine => L-Seryl-tRNA(Sec). ATP + L-Serine + tRNA(Sec) <=> AMP + Diphosphate + L-Seryl-tRNA(Sec) (R08218, EC 6.1.1.11). Catalysed by seryl-tRNA synthetase: serS.

## Other genes on the map
LOKO_03055: tRNA-Glu [K14224]
LOKO_02641: tRNA-Ser [K14233]

This pathway is Aminoacyl-tRNA biosynthesis - Halomonas chromatireducens.
KEGG pathway hco00970
Class: Genetic Information Processing > Translation
